Organism: Garicola koreensis. Proteins placed by automatic annotation (unreviewed entries).

Sub-pathway: 5-aminolevulinate from L-glutamyl-tRNA(Glu)
Step 1 of 2: glutamyl-tRNA reductase (EC 1.2.1.70). Genes: hemA (FHX47_001426, A0A7W5XL79)
  (S)-4-amino-5-oxopentanoate + tRNA(Glu) + NADP(+) = L-glutamyl-tRNA(Glu) + NADPH + H(+) [RHEA:12344]
Step 2 of 2: glutamate-1-semialdehyde 2,1-aminomutase (EC 5.4.3.8). Genes: hemL (FHX47_001417, A0A7W5TQE5)
  (S)-4-amino-5-oxopentanoate = 5-aminolevulinate [RHEA:14265]

Sub-pathway: coproporphyrinogen-III from 5-aminolevulinate
Step 1 of 4: porphobilinogen synthase (EC 4.2.1.24). Genes: FHX47_001418 (A0A7W5TSG1)
  2 5-aminolevulinate = porphobilinogen + 2 H2O + H(+) [RHEA:24064]
Step 3 of 4: uroporphyrinogen-III synthase (EC 4.2.1.75). Genes: FHX47_001419 (A0A7W5TUJ5)
  hydroxymethylbilane = uroporphyrinogen III + H2O [RHEA:18965]
Step 4 of 4: uroporphyrinogen decarboxylase (EC 4.1.1.37). Genes: hemE (FHX47_001425, A0A7W5TWB3)
  uroporphyrinogen III + 4 H(+) = coproporphyrinogen III + 4 CO2 [RHEA:19865]

Pathway: protoporphyrin-IX biosynthesis (porphyrin-containing compound metabolism) in Garicola koreensis.
